Organism: Marchantia polymorpha
Source: MapMan bin assignment (PLAZA 5.0)

Genes assigned to this bin (2):
- Mapoly0052s0122
- Mapoly0114s0009

MapMan bin: Cytoskeleton organisation > microtubular network > Kinesin microtubule-based motor protein activities > motor protein (Kinesin-U)
Identifier: 20.1.3.13
Parent bin: Cytoskeleton organisation > microtubular network > Kinesin microtubule-based motor protein activities
